Organism: Geotrichum candidum. Proteins placed by automatic annotation (unreviewed entries).

Other members. Genes: BN980_GECA11s03574g (A0A0J9XE73), BN980_GECA18s01649g (A0A0J9XI07), BN980_GECA24s00384g (A0A0J9XK53), BN980_GECA01s00741g (A0A0J9YH85)

Pathway: protein sumoylation (protein modification) in Geotrichum candidum.
